Organism: Zea mays
Source: MapMan bin assignment (MapMan store resource 537)

Class-C-I (7):
- LOC100286044 (16.9 kDa class I heat shock protein 1)
- LOC103634220 (17.9 kDa class I heat shock protein)
- LOC100191552 (class I heat shock protein 3)
- LOC100274593 (uncharacterized LOC100274593)
- LOC100283766 (uncharacterized LOC100283766)
- LOC103634805 (16.9 kDa class I heat shock protein 1)
- LOC100280576 (16.9 kDa class I heat shock protein 1)

Class-PX (1):
LOC100284139

Class-P (1):
LOC542576

Class-ER (3):
LOC100284772, LOC100282088, LOC100283239

Class-C-II (5):
LOC100037778, LOC100383105, LOC542293, LOC103639183, LOC542723

Class-C-III (1):
LOC100191598

Class-C-V (1):
LOC103633231

Class-C-VI (2):
LOC100275360, LOC100278747

Class-M-I (1):
LOC542602

MapMan bin: Protein homeostasis > protein quality control > smallHsp holdase chaperone activities
Identifier: 19.1.8
Parent bin: Protein homeostasis > protein quality control
Child terms with annotated genes: Protein homeostasis > protein quality control > smallHsp holdase chaperone activities > class-C-I protein (7); Protein homeostasis > protein quality control > smallHsp holdase chaperone activities > class-PX protein (1); Protein homeostasis > protein quality control > smallHsp holdase chaperone activities > class-P protein (1); Protein homeostasis > protein quality control > smallHsp holdase chaperone activities > class-ER protein (3); Protein homeostasis > protein quality control > smallHsp holdase chaperone activities > class-C-II protein (5); Protein homeostasis > protein quality control > smallHsp holdase chaperone activities > class-C-III protein (1); Protein homeostasis > protein quality control > smallHsp holdase chaperone activities > class-C-V protein (1); Protein homeostasis > protein quality control > smallHsp holdase chaperone activities > class-C-VI protein (2); Protein homeostasis > protein quality control > smallHsp holdase chaperone activities > class-M-I protein (1)
